Lycopene biosynthesis in Cyanobacterium stanieri PCC 7202

Class: Carotenoid biosynthesis. Proteins placed by automatic annotation (unreviewed entries).

Member: 9,9'-di-cis-zeta-carotene desaturase (EC 1.3.5.6). Genes: Cyast_1610 (K9YKU8)
  9,9'-di-cis-zeta-carotene + 2 a quinone = 7,7',9,9'-tetra-cis-lycopene + 2 a quinol [RHEA:30955]
Other members. Genes: Cyast_1865 (K9YN35)
